L-phenylalanine biosynthesis III (cytosolic, plants)

Organism: Theobroma cacao
Source: CocoaCyc enzyme list, placed on PMN pathways by enzyme name (computationally predicted pathway/genome database)

Identifier: PWY-7432
Pathway class: L-phenylalanine Biosynthesis
Evidence in the reference record: computational

Summary (from the reference record of this pathway):
Phenylalanine is one of the three proteinogenic aromatic amino acids produced only in plants and microorganisms which represents a central metabolite to which a major portion (~30%) of the carbon flux from photosynthesis is being directed [PMID 22554242]. Moreover, L-phenylalanine is precursor for a plethora of compounds which have been shown to be involved in plant defense (flavonoids - [PMID 11743081, 22404468]), signaling and protection (isoflavonoids - [PMID 12644640, 20921162]), reproduction (phenylpropanoids and volatiles - [PMID 20035037]) and general plant fitness (e.g. vitamin E - vitamin E biosynthesis (tocopherols); plastoquinone - plastoquinol-9 biosynthesis I; suberin - suberin monomers biosynthesis). The biosynthesis of L-phenylalanine has been known to comprise two major pathways, the pathway in plants via L-arogenate [PMID 20215586, 17726025] and the pathway via 2-oxo-3-phenylpropanoate utilized in microbes [PMID 15753077]. The plant pathway has been claimed to occur exclusively in plastids (reviewed in [PMID 22554242]). However, this all-plastidal paradigm was challenged when a cytosolic aromatic amino acid transaminase (PPY-AT) was detected in Petunia x hybrida which significantly contributed to the cellular L-phenylalanine biosynthesis. The PPY-AT was shown to exhibit an unusual substrate preference for L-tyrosine as amino donor and 2-oxo-3-phenylpropanoate as substrate forming L-phenylalanine and 4-hydroxyphenylpyruvate. Although PPY-AT also could utilize L-glutamate for L-phenylalanine formation the catalytic efficiency was clearly lower. The tyrosine:phenylpyruvate aminotransferase also catalyzed the corresponding reverse reactions with both co-substrates, i.e. 4-hydroxyphenylpyruvate and 2-oxoglutarate, respectively but with considerably less activity. The new cytosolic aromatic amino acid transaminase step was discussed as mediator for the interconnection of L-tyrosine catabolismus and L-phenylalanine anabolismus which will add another level of complexity to L-phenylalanine metabolism in plants [PMID 24270997]. The exactly same forward and reverse reactions were also carried out by a Cucumis melo aromatic amino acid transaminase [PMID 24270997] which had been previously reported to be involved in the formation of L-phenylalanine-derived volatiles in melon [PMID 20065117]. The generated 4-hydroxyphenylpyruvate produced in the forward reaction with 2-oxo-3-phenylpropanoate and L-tyrosine has been proposed to be involved in the formation of homogentisate which in turn for example feeds into vitamin E (tocopherols and tocotrienols) biosynthesis (e.g. vitamin E biosynthesis (tocotrienols)) [PMID 24270997]. The preceding enzymatic step in the pathway converting prephenate to 2-oxo-3-phenylpropanoate catalyzed by prephenyl dehydratase (PDT) remains to be elucidated although the catalytic activity was observed in extracts from Petunia petals [PMID 24270997].

Reaction steps:
1. H+ + prephenate => 3-phenyl-2-oxopropanoate + H2O + CO2 (EC 4.2.1.51; PREPHENATEDEHYDRAT-RXN)
   enzyme: prephenate dehydratase, encoded by Thecc.02G365600, Thecc.06G222300, Thecc.09G261800
2. L-phenylalanine + 2-oxoglutarate <=> 3-phenyl-2-oxopropanoate + L-glutamate (EC 2.6.1.57; PHEAMINOTRANS-RXN)
   no enzyme is linked to this step in the database
   follows step 3
3. L-tyrosine + 3-phenyl-2-oxopropanoate <=> 3-(4-hydroxyphenyl)pyruvate + L-phenylalanine (EC 2.6.1.57; RXN-15200)
   enzyme: x aminotransferase, encoded by Thecc.07G097100, Thecc.02G184800
   follows step 1
4. 3-(4-hydroxyphenyl)pyruvate + dioxygen => CO2 + homogentisate (EC 1.13.11.27; 4-HYDROXYPHENYLPYRUVATE-DIOXYGENASE-RXN)
   enzyme: 4-hydroxyphenylpyruvate dioxygenase, encoded by Thecc.01G169100, Thecc.01G168800, Thecc.01G168600

Genes (8): Thecc.02G365600, Thecc.06G222300, Thecc.09G261800, Thecc.07G097100, Thecc.02G184800, Thecc.01G169100, Thecc.01G168800, Thecc.01G168600
